Organism: Escovopsis weberi. Proteins placed by automatic annotation (unreviewed entries).

Sub-pathway: (S)-dihydroorotate from bicarbonate
Step 2 of 3: aspartate carbamoyltransferase (EC 2.1.3.2); carbamoyl-phosphate synthase (glutamine-hydrolyzing) (EC 6.3.5.5); carbamoyl-phosphate synthase (ammonia) (EC 6.3.4.16); glutaminase (EC 3.5.1.2). Genes: ESCO_002873 (A0A0M8N1M7)
  carbamoyl phosphate + L-aspartate = N-carbamoyl-L-aspartate + phosphate + H(+) [RHEA:20013]
  hydrogencarbonate + L-glutamine + 2 ATP + H2O = carbamoyl phosphate + L-glutamate + 2 ADP + phosphate + 2 H(+) [RHEA:18633]
  hydrogencarbonate + NH4(+) + 2 ATP = carbamoyl phosphate + 2 ADP + phosphate + 2 H(+) [RHEA:18029]
  L-glutamine + H2O = L-glutamate + NH4(+) [RHEA:15889]

Sub-pathway: UMP from orotate
Step 1 of 2: orotate phosphoribosyltransferase (EC 2.4.2.10). Genes: ESCO_003033 (A0A0M8MVS5)
  orotidine 5'-phosphate + diphosphate = orotate + 5-phospho-alpha-D-ribose 1-diphosphate [RHEA:10380]

Not placed at a step:
Other members. Genes: ESCO_004969 (A0A0M9VVV1), ESCO_005451 (A0A0N0RTR2)

Pathway: UMP biosynthesis via de novo pathway (pyrimidine metabolism) in Escovopsis weberi.
